A KEGG organism pathway
Organism: Staphylococcus halotolerans (Prokaryotes > Bacteria > Bacilli > Staphylococcus)
The steps and any description are KEGG's general ones. This genome's genes are matched to them by orthology.
Only part of this genome's gene assignments is listed here.

Reaction sequence 1 (genes listed for only part of it)
(1) Oxaloacetate + Acetyl-CoA <=> Citrate. Reaction R00351.
(2) Citrate <=> Isocitrate. Reaction R01325 then R01900 or R01324.
(3) Isocitrate => 2-Oxoglutarate. Isocitrate + NADP+ <=> Oxalosuccinate + NADPH + H+ (R01899, EC 1.1.1.42). Catalysed by isocitrate dehydrogenase: icd (AAB980_001315). Then: Oxalosuccinate <=> 2-Oxoglutarate + CO2 (R00268, EC 1.1.1.42). Catalysed by isocitrate dehydrogenase: icd. Alternatively: Isocitrate + NADP+ <=> 2-Oxoglutarate + CO2 + NADPH + H+ (R00267, EC 1.1.1.42). Catalysed by isocitrate dehydrogenase: icd.

Further reactions
- [Dihydrolipoyllysine-residue succinyltransferase] S-succinyldihydrolipoyllysine <=> Succinyl-CoA + Enzyme N6-(dihydrolipoyl)lysine. Succinyl-CoA + Enzyme N6-(dihydrolipoyl)lysine <=> CoA + [Dihydrolipoyllysine-residue succinyltransferase] S-succinyldihydrolipoyllysine (R02570, EC 2.3.1.61). Catalysed by 2-oxoglutarate dehydrogenase E2 component (dihydrolipoamide succinyltransferase): sucB (AAB980_002615).
- Enzyme N6-(dihydrolipoyl)lysine <=> Enzyme N6-(lipoyl)lysine. Enzyme N6-(dihydrolipoyl)lysine + NAD+ <=> Enzyme N6-(lipoyl)lysine + NADH + H+ (R07618, EC 1.8.1.4). Catalysed by dihydrolipoyl dehydrogenase: lpdA (AAB980_004235).
- Succinyl-CoA <=> Succinate. ATP + Succinate + CoA <=> ADP + Orthophosphate + Succinyl-CoA (R00405, EC 6.2.1.5). Catalysed by succinyl-CoA synthetase alpha subunit: sucD (AAB980_003530); succinyl-CoA synthetase beta subunit: sucC (AAB980_003535).
- Succinate <=> Fumarate. Quinone + Succinate <=> Hydroquinone + Fumarate (R02164, EC 1.3.5.1). Catalysed by succinate dehydrogenase iron-sulfur subunit: sdhB (AAB980_004005).
- Fumarate <=> (S)-Malate. (S)-Malate <=> Fumarate + H2O (R01082, EC 4.2.1.2). Catalysed by fumarate hydratase, class II: fumC (AAB980_000210).
- Oxaloacetate => Phosphoenolpyruvate. ATP + Oxaloacetate <=> ADP + Phosphoenolpyruvate + CO2 (R00341, EC 4.1.1.49). Catalysed by phosphoenolpyruvate carboxykinase (ATP): pckA (AAB980_000560).

Name of this pathway: Citrate cycle (TCA cycle) - Staphylococcus halotolerans
KEGG pathway stam00020
Class: Metabolism > Carbohydrate metabolism

The citrate cycle (TCA cycle, Krebs cycle) is an important aerobic pathway for the final steps of the oxidation of carbohydrates and fatty acids. The cycle starts with acetyl-CoA, the activated form of acetate, derived from glycolysis and pyruvate oxidation for carbohydrates and from beta oxidation of fatty acids. The two-carbon acetyl group in acetyl-CoA is transferred to the four-carbon compound of oxaloacetate to form the six-carbon compound of citrate. In a series of reactions two carbons in citrate are oxidized to CO2 and the reaction pathway supplies NADH for use in the oxidative phosphorylation and other metabolic processes. The pathway also supplies important precursor metabolites including 2-oxoglutarate. At the end of the cycle the remaining four-carbon part is transformed back to oxaloacetate. According to the genome sequence data, many organisms seem to lack genes for the full cycle, but contain genes for specific segments.

Modules complete in this genome
- Citrate cycle, first carbon oxidation, oxaloacetate => 2-oxoglutarate (M00010)
